# Glycine, serine and threonine metabolism - Bacteroides mucinivorans CG01
KEGG pathway bmuc00260
Organism: Bacteroides mucinivorans CG01
Derived from the reference map by orthology, which does not show that the pathway is active here.
Only part of this genome's gene assignments is listed here.
Class: Metabolism > Amino acid metabolism

Serine is derived from 3-phospho-D-glycerate, an intermediate of glycolysis, and glycine is derived from serine. Threonine is an essential amino acid, which animals cannot synthesize. In bacteria and plants, threonine is derived from aspartate.

## Serine biosynthesis, glycerate-3P => serine (module M00020, partly present)
Step 1: 3-Phospho-D-glycerate <=> 3-Phosphonooxypyruvate. Reaction R01513.
Step 2: 3-Phosphonooxypyruvate <=> O-Phospho-L-serine. O-Phospho-L-serine + 2-Oxoglutarate <=> 3-Phosphonooxypyruvate + L-Glutamate (R04173, EC 2.6.1.52). Catalysed by phosphoserine aminotransferase: serC (VCM39_11105).
Step 3: O-Phospho-L-serine => L-Serine. O-Phospho-L-serine + H2O <=> L-Serine + Orthophosphate (R00582, EC 3.1.3.3). Catalysed by phosphoserine phosphatase: serB (VCM39_09945).

## Glycine cleavage system (module M00621, partly present)
Step 1: Glycine + Lipoylprotein => [Protein]-S8-aminomethyldihydrolipoyllysine + CO2. Reaction R03425.
Step 2: [Protein]-S8-aminomethyldihydrolipoyllysine + Tetrahydrofolate <=> Dihydrolipoylprotein + 5,10-Methylenetetrahydrofolate + Ammonia (R04125, EC 2.1.2.10). Catalysed by glycine cleavage system T protein (aminomethyltransferase): gcvT (VCM39_15530).
Step 3: Dihydrolipoylprotein => Lipoylprotein. Dihydrolipoylprotein + NAD+ <=> Lipoylprotein + NADH + H+ (R03815, EC 1.8.1.4). Catalysed by dihydrolipoyl dehydrogenase: lpdA (VCM39_13895), lpdA (VCM39_22475).
Step 4: From the substrate of step 2: Glycine + Tetrahydrofolate => Ammonia + 5,10-Methylenetetrahydrofolate. Glycine + Tetrahydrofolate + NAD+ <=> 5,10-Methylenetetrahydrofolate + Ammonia + CO2 + NADH + H+ (R01221, EC 1.4.1.27). Catalysed by dihydrolipoyl dehydrogenase: lpdA; glycine cleavage system T protein (aminomethyltransferase): gcvT.

## Further reactions
  L-Aspartate => 4-Phospho-L-aspartate. ATP + L-Aspartate <=> ADP + 4-Phospho-L-aspartate (R00480, EC 2.7.2.4). Catalysed by bifunctional aspartokinase / homoserine dehydrogenase 1: thrA (VCM39_18915).
  L-Aspartate 4-semialdehyde <=> L-Homoserine. L-Homoserine + NAD+ <=> L-Aspartate 4-semialdehyde + NADH + H+ (R01773, EC 1.1.1.3). Catalysed by bifunctional aspartokinase / homoserine dehydrogenase 1: thrA.
  L-Aspartate 4-semialdehyde <=> L-Homoserine. L-Homoserine + NADP+ <=> L-Aspartate 4-semialdehyde + NADPH + H+ (R01775, EC 1.1.1.3). Catalysed by bifunctional aspartokinase / homoserine dehydrogenase 1: thrA.
  Glycine <=> L-2-Amino-3-oxobutanoic acid. Acetyl-CoA + Glycine <=> CoA + L-2-Amino-3-oxobutanoic acid (R00371, EC 2.3.1.29). Catalysed by glycine C-acetyltransferase: kbl (VCM39_07740).
  D-Glycerate <=> Hydroxypyruvate. D-Glycerate + NAD+ <=> Hydroxypyruvate + NADH + H+ (R01388, EC 1.1.1.29). Catalysed by glycerate dehydrogenase: VCM39_11800.
  2-Phospho-D-glycerate <=> 3-Phospho-D-glycerate (R01518, EC 5.4.2.11). Catalysed by 2,3-bisphosphoglycerate-dependent phosphoglycerate mutase: gpmA (VCM39_06150).
